One subsystem of AGORA2 Actinomyces graevenitzii C83, a genome-scale metabolic model of Actinomyces graevenitzii C83, version 2.01: 4 reactions and 3 genes.

1. Dimethylallyltranstransferase, EC 2.5.1.1
   Dimethylallyl diphosphate + Isopentenyl diphosphate -> Geranyl diphosphate + Diphosphate  (cytosol)
   Genes: unknown gene and g.26676.CDS.837 and g.26676.CDS.837 and g.26676.CDS.837

2. Geranyltranstransferase, EC 2.5.1.10
   Geranyl diphosphate + Isopentenyl diphosphate -> Farnesyl diphosphate + Diphosphate  (cytosol)
   Genes: (g.26676.CDS.837 and g.26676.CDS.837 and unknown gene and g.26676.CDS.837) or g.26676.CDS.837

3. Farnesyltranstransferase, EC 2.5.1.29
   Farnesyl diphosphate + Isopentenyl diphosphate -> 2-trans,6-trans,10-trans-geranylgeranyl diphosphate(3-) + Diphosphate  (cytosol)
   Genes: g.26676.CDS.837

4. Farnesyltranstransferase (Trans, Trans, Cis-Geranylgeranyl Diphosphate-Generating), EC 2.5.1.-
   Farnesyl diphosphate + Isopentenyl diphosphate -> Diphosphate + trans,trans,cis-Geranylgeranyl diphosphate  (cytosol)
   Genes: g.26676.CDS.512 or g.26676.CDS.736

Genes: g.26676.CDS.837, g.26676.CDS.512, g.26676.CDS.736

Subsystem: Cholesterol metabolism